Glycine cleavage in Pulveribacter suum SC2-7

Genome GCF_003013695.1 (Betaproteobacteria); 4 of 5 orthologous groups present.

- GcvP1, Glycine cleavage system protein P (pyridoxal-binding), N-terminal domain (COG0403; EC 1.4.4.2): C7H73_RS08095 (WP_106846170.1, 965 aa)
- GcvP2, Glycine cleavage system protein P (pyridoxal-binding), C-terminal domain (COG1003; EC 1.4.4.2): C7H73_RS08095 (WP_106846170.1, 965 aa)
- GcvT, Glycine cleavage system protein T (aminomethyltransferase) (COG0404; EC 2.1.2.10): C7H73_RS08105 (WP_106846171.1, 381 aa)
- Lpd, Dihydrolipoyl dehydrogenase (COG1249; EC 1.8.1.4): C7H73_RS08475 (WP_106846237.1, 475 aa), C7H73_RS10320 (WP_106846567.1, 474 aa), C7H73_RS15185 (WP_106847427.1, 465 aa)
Not found in this genome: GcvH (COG0509)
